# Cell cycle organisation > mitosis and meiosis > metaphase to anaphase transition > Anaphase-Promoting Complex/Cyclosome (APC/C)-dependent ubiquitination > APC/C E3 ubiquitin protein ligase complex > platform subcomplex > component APC1

Organism: Magnolia biondii
Source: MapMan bin assignment (PLAZA 5.0)

Genes assigned to this bin (1):
- MBI15_g19421_MAGBIO

Identifier: 13.3.3.1.1.1.1
Parent bin: Cell cycle organisation > mitosis and meiosis > metaphase to anaphase transition > Anaphase-Promoting Complex/Cyclosome (APC/C)-dependent ubiquitination > APC/C E3 ubiquitin protein ligase complex > platform subcomplex
